DTDP-L-rhamnose biosynthesis in Apibacter muscae

Class: Carbohydrate biosynthesis. Proteins placed by automatic annotation (unreviewed entries).

Member: dTDP-4-dehydrorhamnose 3,5-epimerase (EC 5.1.3.13). Genes: rfbC (ETU09_04085, A0A563DFK3)
  dTDP-4-dehydro-6-deoxy-alpha-D-glucose = dTDP-4-dehydro-beta-L-rhamnose [RHEA:16969]
Member: dTDP-4-dehydrorhamnose reductase (EC 1.1.1.133). Genes: rfbD (ETU09_04090, A0A563DFY5)
  dTDP-beta-L-rhamnose + NADP(+) = dTDP-4-dehydro-beta-L-rhamnose + NADPH + H(+) [RHEA:21796]
